Activation of pre-replication complex

Organism: Manihot esculenta
Source: Plant Reactome R-MES-9645850

Inferred computationally, by protein orthology, from the curated rice pathway; names of forms and residue numbers follow that pathway's proteins.

Parent pathway: G1/S transition

Steps in order:

1. Association of TOPBP1 with CDC45
Inputs: LOC110629609 + TOPBP1
Outputs: TOPBP1:CDC45
Compartment: nucleoplasm
Where:
  TOPBP1 = any of Manes.01G226600.v8.1, LOC110604446
  TOPBP1:CDC45 = complex of LOC110629609, TOPBP1
Next: step 2

2. Recruitment of CDC45
Inputs: MCM10:active pre-RC + TOPBP1:CDC45 [nucleoplasm]
Outputs: MCM10:active pre-RC:CDC45:TOPBP1 [nucleoplasm]
Where:
  MCM10:active pre-RC = complex of MCM2-7, origin of replication, Manes.04G075600.v8.1, ORC1-6
  MCM2-7 = complex of LOC110620143, Homologues of MCM3, LOC110608263, LOC110616859, LOC110603125, Homologues of MCM7
  Homologues of MCM3 = any of Manes.15G120100.v8.1, LOC110604663
  Homologues of MCM7 = any of LOC110614731, Manes.01G227600.v8.1
  ORC1-6 = complex of LOC110631067, LOC110620348, LOC110620408, LOC110623970, LOC110614984, LOC110622557
  MCM10:active pre-RC:CDC45:TOPBP1 = complex of TOPBP1:CDC45, MCM10:active pre-RC
Next: step 3

3. Association of RPA proteins with Pre-RC at origin
Inputs: MCM10:active pre-RC:CDC45:TOPBP1 + RPA-B + RPA-C
Outputs: MCM10:active pre-RC:CDC45:TOPBP1:RPA-BC
Compartment: nucleoplasm
Where:
  RPA-B = complex of LOC110616974, Homologues of RPA2A, LOC110622408
  Homologues of RPA2A = any of LOC110617564, LOC110610963
  RPA-C = complex of LOC110622408, Ghost homologue of RPA1C, LOC110610963
  MCM10:active pre-RC:CDC45:TOPBP1:RPA-BC = complex of MCM10:active pre-RC:CDC45:TOPBP1, RPA-B, RPA-C
Next: step 5, step 4

4. Binding of DNA polymerase epsilon at origin
Inputs: origin of replication + POLE
Outputs: POLE:origin complex
Compartment: nucleoplasm
Activated by: MCM10:active pre-RC:CDC45:TOPBP1:RPA-BC
Where:
  POLE = complex of Ghost homologue of POLE1, LOC110612169
  POLE:origin complex = complex of POLE, origin of replication
Next: step 5

5. Binding of DNA polymerase alpha:primase at origin
Inputs: DNA polymerase alpha:primase + POLE:origin complex
Outputs: DNA polymerase alpha:primase:POLE:origin complex
Compartment: nucleoplasm
Where:
  DNA polymerase alpha:primase = complex of LOC110629147, LOC110628104, Homologues of POLA3, Ghost homologue of POLA4
  Homologues of POLA3 = any of LOC110630515, LOC110627418
  DNA polymerase alpha:primase:POLE:origin complex = complex of LOC110629147, LOC110628104, Homologues of POLA3, Ghost homologue of POLA4, 2 Ghost homologue of POLE1, Ghost homologue of POLE2, LOC110612169, origin of replication
Leads on, in another pathway, to: Synthesis of 6-10 nucelotide RNA primer at origin (in DNA replication Initiation)

6. Displacement of CDC6 from pre-replication complex
Inputs: Pre-RC
Outputs: Origin:ORC:MCM2-7 + LOC110621628
Compartment: nucleoplasm
Where:
  Pre-RC = complex of 2 MCM2-7, ORC1-6, LOC110621628
  Origin:ORC:MCM2-7 = complex of 2 MCM2-7, Origin of replication:ORC1-6
  Origin of replication:ORC1-6 = complex of ORC1-6, origin of replication
Next: step 7

7. Association of MCM10 with pre-replication complex
Inputs: Origin:ORC:MCM2-7 [nucleoplasm] + Manes.04G075600.v8.1 [nucleoplasm]
Outputs: MCM10:active pre-RC

Members (28): LOC110603125, LOC110604446, LOC110604663, LOC110608263, LOC110610963, LOC110612169, LOC110614731, LOC110614984, LOC110616859, LOC110616974, LOC110617564, LOC110620143, LOC110620348, LOC110620408, LOC110621628, LOC110622408, LOC110622557, LOC110623970, LOC110627418, LOC110628104, LOC110629147, LOC110629609, LOC110630515, LOC110631067, Manes.01G226600.v8.1, Manes.01G227600.v8.1, Manes.04G075600.v8.1, Manes.15G120100.v8.1